# Escherichia albertii BIA_40

Carbohydrate-active enzymes of this genome, by CAZy family (locus or protein name [GenBank protein]).
Taxonomy ID: 208962
Lineage: cellular organisms; Bacteria; Pseudomonadati; Pseudomonadota; Gammaproteobacteria; Enterobacterales; Enterobacteriaceae; Escherichia
Glycoside Hydrolases (GH) in 48 proteins; GlycosylTransferases (GT) in 40 proteins; Carbohydrate Esterases (CE) in 4 proteins; Carbohydrate-Binding Modules (CBM) in 7 proteins

GH1
  PS042_12480 [WDB63334.1]
  PS042_04265 (BglA) [WDB66133.1]
GH2
  PS042_18455 [WDB64418.1]
  PS042_03165 (EbgA) [WDB65928.1]
GH3
  PS042_14460 (NagZ) [WDB63689.1]
  PS042_08360 (BglX) [WDB66879.1]
GH4
  PS042_11080 (CelF) [WDB67356.1]
  PS042_00105 [WDB65362.1]
  PS042_16640 [WDB64088.1]
GH8
  PS042_00945 (BcsZ) [WDB67535.1]
GH13
  PS042_10095 (AmyA) [WDB67182.1]
  PS042_20845 (TreC) [WDB64836.1]
GH23
  PS042_13870 (EmtA) [WDB63581.1]
  PS042_24210 [WDB67769.1]
  PS042_03940 (MltC) [WDB67554.1]
  PS042_06150 (MltF) [WDB66471.1]
  PS042_20200 (SltY) [WDB64728.1]
  PS042_22060 [WDB65056.1]
GH23+CBM50+CBM50
  PS042_19060 (MltD) [WDB64524.1]
GH24
  PS042_16030 [WDB63976.1]
  PS042_15220 [WDB63829.1]
  PS042_12235 [WDB63293.1]
  PS042_09740 [WDB67118.1]
  PS042_14240 [WDB63649.1]
  PS042_24070 [WDB67747.1]
  PS042_05645 (RrrD) [WDB66386.1]
  PS042_08705 (RrrD) [WDB66941.1]
GH25
  PS042_08525 [WDB66910.1]
GH31
  PS042_22900 (YihQ) [WDB65199.1]
GH37
  PS042_13820 [WDB63571.1]
  PS042_01000 [WDB65526.1]
GH63
  PS042_03145 (YgjK) [WDB65924.1]
GH73
  PS042_14585 (FlgJ) [WDB63714.1]
GH77
  PS042_01610 (MalQ) [WDB65640.1]
GH102
  PS042_04760 (MltA) [WDB66223.1]
GH103
  PS042_05255 (MltB) [WDB66317.1]
GH104
  PS042_07865 [WDB66791.1]
  PS042_09230 [WDB67035.1]
GH127
  PS042_00640 [WDB65462.1]
GH186
  PS042_14730 (MdoG) [WDB67654.1]
  PS042_12865 (OpgD) [WDB63404.1]
GHnc
  PS042_00730 [WDB65478.1]
  PS042_05480 [WDB66355.1]
  PS042_21555 (EtgA) [WDB67710.1]
  PS042_14510 (YceG) [WDB63699.1]
GT2
  PS042_08940 (fragment) [WDB67591.1]
  PS042_00935 (BcsA) [WDB65514.1]
  PS042_14725 (MdoH) [WDB63740.1]
  PS042_08970 [WDB66987.1]
  PS042_00480 (WaaH) [WDB65430.1]
  PS042_07450 (ArnC) [WDB66715.1]
GT4
  PS042_00440 [WDB65423.1]
  PS042_00415 (WaaB) [WDB65418.1]
  PS042_08930 [WDB66980.1]
  PS042_24435 [WDB67893.1]
  PS042_22155 [WDB65073.1]
  PS042_00400 (RfaG) [WDB65415.1]
GT5
  PS042_01515 (GlgA) [WDB65622.1]
GT8
  PS042_00425 (RfaJ) [WDB65420.1]
  PS042_00420 (WaaO) [WDB65419.1]
GT9
  PS042_00455 (RfaF) [WDB65426.1]
  PS042_00450 (RfaC) [WDB65425.1]
  PS042_13460 [WDB63509.1]
  PS042_00395 (RfaQ) [WDB65414.1]
  PS042_00410 [WDB65417.1]
GT19
  PS042_19205 (LpxB) [WDB64544.1]
GT20
  PS042_10255 (OtsA) [WDB67207.1]
GT26
  PS042_23325 (RffM) [WDB65266.1]
GT28
  PS042_19695 (MurG) [WDB64635.1]
GT30
  PS042_00390 (WaaA) [WDB65413.1]
GT35
  PS042_01520 (GlgP) [WDB65623.1]
  PS042_01605 (MalP) [WDB65639.1]
GT44
  PS042_24325 [WDB67880.1]
GT51
  PS042_19395 (MrcB) [WDB64580.1]
  PS042_01725 (MrcA) [WDB65663.1]
  PS042_02540 (MtgA) [WDB65811.1]
  PS042_06325 (PbpC) [WDB66506.1]
GT56
  PS042_23335 (RffT) [WDB65268.1]
GT73
  PS042_00435 (WaaZ) [WDB65422.1]
GT83
  PS042_07435 (ArnT) [WDB66712.1]
GT119
  PS042_19700 (FtsW) [WDB64636.1]
  PS042_17320 (MrdB) [WDB64200.1]
GT120
  PS042_23330 (WzyE) [WDB65267.1]
GT121
  PS042_00445 (RfaL) [WDB65424.1]
GTnc
  PS042_17670 (NrfB) [WDB64267.1]
CE8
  PS042_16540 [WDB64068.1]
CE9
  PS042_02890 (NagA) [WDB65875.1]
  PS042_17090 (NagA) [WDB64163.1]
CE11
  PS042_19665 (LpxC) [WDB64629.1]
CBM34+GH13
  PS042_18275 (MalZ) [WDB64383.1]
CBM48+GH13
  PS042_01500 (GlgB) [WDB65619.1]
  PS042_01505 (GlgX) [WDB65620.1]
CBM50
  PS042_05065 (NlpD) [WDB67563.1]
  PS042_10420 (MepM) [WDB67234.1]
  PS042_04450 (ActS) [WDB66168.1]